MapMan bin: Protein biosynthesis > ribosome biogenesis > large ribosomal subunit (LSU) > LSU proteome > component *(uL15)
Species: Solanum tuberosum
Database: MapMan bin assignment (Mercator4 v7, UniTato)
Identifier: 17.1.2.1.16
Parent bin: Protein biosynthesis > ribosome biogenesis > large ribosomal subunit (LSU) > LSU proteome

Genes assigned to this bin (3):
- Soltu.DM.06G026860
- Soltu.DM.03G026000
- PGSC0003DMG400016069
